Organism: Natronorubrum thiooxidans. Proteins placed by automatic annotation (unreviewed entries).

Sub-pathway: sn-glycerol 3-phosphate from glycerol
Step 1 of 1: glycerol kinase (EC 2.7.1.30). Genes: glpK (SAMN05421752_101401, A0A1N7CJH4)
  glycerol + ATP = sn-glycerol 3-phosphate + ADP + H(+) [RHEA:21644]

Sub-pathway: glycerone phosphate from sn-glycerol 3-phosphate (anaerobic route)
Step 1 of 1: glycerol-3-phosphate dehydrogenase (EC 1.1.5.3). Genes: SAMN05421752_101403 (A0A1N7CJI4)
  a quinone + sn-glycerol 3-phosphate = dihydroxyacetone phosphate + a quinol [RHEA:18977]

Pathway: glycerol degradation via glycerol kinase pathway (polyol metabolism) in Natronorubrum thiooxidans.
